L-lysine biosynthesis via DAP pathway in Lacticaseibacillus sharpeae JCM 1186 = DSM 20505

Class: Amino-acid biosynthesis. Proteins placed by automatic annotation (unreviewed entries).

Sub-pathway: (S)-tetrahydrodipicolinate from L-aspartate
Step 1 of 4: aspartate kinase (EC 2.7.2.4). Genes: FC18_GL001461 (A0A0R1ZLR8)
  L-aspartate + ATP = 4-phospho-L-aspartate + ADP [RHEA:23776]
Step 2 of 4: aspartate-semialdehyde dehydrogenase (EC 1.2.1.11). Genes: asd (FC18_GL001453, A0A0R1ZLL4)
  L-aspartate 4-semialdehyde + phosphate + NADP(+) = 4-phospho-L-aspartate + NADPH + H(+) [RHEA:24284]
Step 3 of 4: 4-hydroxy-tetrahydrodipicolinate synthase (EC 4.3.3.7). Genes: dapA (FC18_GL001456, A0A0R1ZK47)
  L-aspartate 4-semialdehyde + pyruvate = (2S,4S)-4-hydroxy-2,3,4,5-tetrahydrodipicolinate + H2O + H(+) [RHEA:34171]
Step 4 of 4: 4-hydroxy-tetrahydrodipicolinate reductase (EC 1.17.1.8). Genes: dapB (FC18_GL001455, A0A0R1ZWN9)
  (S)-2,3,4,5-tetrahydrodipicolinate + NADP(+) + H2O = (2S,4S)-4-hydroxy-2,3,4,5-tetrahydrodipicolinate + NADPH + H(+) [RHEA:35331]
  (S)-2,3,4,5-tetrahydrodipicolinate + NAD(+) + H2O = (2S,4S)-4-hydroxy-2,3,4,5-tetrahydrodipicolinate + NADH + H(+) [RHEA:35323]

Sub-pathway: L-lysine from DL-2,6-diaminopimelate
Step 1 of 1: diaminopimelate decarboxylase (EC 4.1.1.20). Genes: lysA (FC18_GL001459, A0A0R1ZK28)
  meso-2,6-diaminopimelate + H(+) = L-lysine + CO2 [RHEA:15101]

Sub-pathway: LL-2,6-diaminopimelate from (S)-tetrahydrodipicolinate (acetylase route)
Step 1 of 3: tetrahydrodipicolinate N-acetyltransferase (EC 2.3.1.89). Genes: dapH (FC18_GL001458, A0A0R1ZL90)
  (S)-2,3,4,5-tetrahydrodipicolinate + acetyl-CoA + H2O = L-2-acetamido-6-oxoheptanedioate + CoA [RHEA:13085]
Step 3 of 3: N-acetyldiaminopimelate deacetylase (EC 3.5.1.47). Genes: FC18_GL001457 (A0A0R1ZK16)
  N-acetyl-(2S,6S)-2,6-diaminopimelate + H2O = (2S,6S)-2,6-diaminopimelate + acetate [RHEA:20405]

Sub-pathway: LL-2,6-diaminopimelate from (S)-tetrahydrodipicolinate (succinylase route)
Step 3 of 3: succinyl-diaminopimelate desuccinylase (EC 3.5.1.18). Genes: FC18_GL000679 (A0A0R1ZSH1)
  N-succinyl-(2S,6S)-2,6-diaminopimelate + H2O = (2S,6S)-2,6-diaminopimelate + succinate [RHEA:22608]
